Protein homeostasis > protein quality control > smallHsp holdase chaperone activities > class-C-I protein
Sequoiadendron giganteum, MapMan bin assignment (PLAZA 5.0)

Identifier: 19.1.8.1
Parent bin: Protein homeostasis > protein quality control > smallHsp holdase chaperone activities

Genes assigned to this bin (15):
SEGI_19644, SEGI_07867, SEGI_25035, SEGI_05347, SEGI_29300, SEGI_26547, SEGI_21736, SEGI_14943, SEGI_08537, SEGI_06389, SEGI_28726, SEGI_17081, SEGI_03371, SEGI_12358, SEGI_00502
